Haecon_GEMv07 (haecon-GEM): Transport reactions (part 10 of 15)
Organism: Haemonchus contortus
3365 reactions and 250 genes.

- GD1c [cytosol] ⇌ GD1c [Golgi apparatus]. MAR08882, no gene assigned.
- GP1calpha [cytosol] ⇌ GP1calpha [Golgi apparatus]. MAR08895, no gene assigned.
- GP1c [cytosol] ⇌ GP1c [Golgi apparatus]. MAR08897, no gene assigned.
- GQ1balpha [cytosol] ⇌ GQ1balpha [Golgi apparatus]. MAR08900, no gene assigned.
- GQ1b [cytosol] ⇌ GQ1b [Golgi apparatus]. MAR08902, no gene assigned.
- GT1a [cytosol] ⇌ GT1a [Golgi apparatus]. MAR08904, no gene assigned.
- mannose [Golgi apparatus] → mannose [cytosol]. MAR08920, no gene assigned.
- 1,2-diacylglycerol-LD-TAG pool [Golgi apparatus] → 1,2-diacylglycerol-LD-TAG pool [cytosol]. MAR09664, no gene assigned.
- AMP [Golgi apparatus] ⇌ AMP [cytosol]. MAR09665, no gene assigned.
- phosphatidate-LD-PC pool [Golgi apparatus] → phosphatidate-LD-PC pool [cytosol]. MAR09666, no gene assigned.
- phosphatidate-LD-PC pool [cytosol] ⇌ phosphatidate-LD-PC pool [mitochondria]. phosphatidate-LD-PC pool transport(Cytosol to Mitochondria), no gene assigned.
- n5m2masn [Golgi apparatus] ⇌ n5m2masn [cytosol]. MAR09667, no gene assigned.
- n5m2masn [cytosol] ⇌ n5m2masn [extracellular]. MAR09648, no gene assigned.
- glcnac-alpha-1,4-core 2 [Golgi apparatus] ⇌ glcnac-alpha-1,4-core 2 [cytosol]. MAR09668, no gene assigned.
- glcnac-alpha-1,4-core 2 [cytosol] ⇌ glcnac-alpha-1,4-core 2 [extracellular]. MAR09655, no gene assigned.
- core 5 [Golgi apparatus] ⇌ core 5 [cytosol]. MAR09669, no gene assigned.
- core 5 [cytosol] ⇌ core 5 [extracellular]. MAR09660, no gene assigned.
- core 7 [Golgi apparatus] ⇌ core 7 [cytosol]. MAR09670, no gene assigned.
- core 7 [cytosol] ⇌ core 7 [extracellular]. MAR09661, no gene assigned.
- core 8 [Golgi apparatus] ⇌ core 8 [cytosol]. MAR09671, no gene assigned.
- core 8 [cytosol] ⇌ core 8 [extracellular]. MAR09662, no gene assigned.
- G00032 [Golgi apparatus] → G00032 [extracellular]. MAR07182, no gene assigned.
- G00022 [Golgi apparatus] → G00022 [extracellular]. MAR07330, no gene assigned.
- D-glucitol [cytosol] ⇌ D-glucitol [Golgi apparatus]. MAR04313, encoded by V3C99_002839 or V3C99_009340 or V3C99_010290 or V3C99_013504 or V3C99_016837.
- (alpha-D-mannosyl)8-beta-D-mannosyl-diacetylchitobiosyl-L-asparagine (protein) [endoplasmic reticulum] → (alpha-D-mannosyl)8-beta-D-mannosyl-diacetylchitobiosyl-L-asparagine (protein) [Golgi apparatus]. MAR07307, no gene assigned.
- 5beta-cholestan-3alpha,7alpha,12alpha-triol [cytosol] ⇌ 5beta-cholestan-3alpha,7alpha,12alpha-triol [endoplasmic reticulum]. MAR01809, no gene assigned.
- ceramide pool [cytosol] ⇌ ceramide pool [endoplasmic reticulum]. MAR00730, encoded by V3C99_003304 or V3C99_006383 or V3C99_015092. PMID 10856719.
- glucosylceramide pool [cytosol] → glucosylceramide pool [endoplasmic reticulum]. MAR00768, encoded by V3C99_006383. PMID 10856719.
- 5(S)-HETE [cytosol] → 5(S)-HETE [endoplasmic reticulum]. MAR00966, no gene assigned.
- GSH [cytosol] ⇌ GSH [endoplasmic reticulum]. MAR01035, no gene assigned.
- 5-oxo-6-trans-LTB4 [cytosol] ⇌ 5-oxo-6-trans-LTB4 [endoplasmic reticulum]. MAR01143, no gene assigned.
- 5-oxo-(6E)-12-epi-LTB4 [cytosol] ⇌ 5-oxo-(6E)-12-epi-LTB4 [endoplasmic reticulum]. MAR01189, no gene assigned.
- 10,11-dihydro-20-trihydroxy-LTB4 [endoplasmic reticulum] → 10,11-dihydro-20-trihydroxy-LTB4 [cytosol]. MAR01240, no gene assigned.
- 20-CoA-20-oxo-LTB4 [cytosol] ⇌ 20-CoA-20-oxo-LTB4 [endoplasmic reticulum]. MAR01252, no gene assigned.
- 10,11-dihydro-LTB4-CoA [cytosol] → 10,11-dihydro-LTB4-CoA [endoplasmic reticulum]. MAR01269, no gene assigned.
- prostaglandin G2 [cytosol] ⇌ prostaglandin G2 [endoplasmic reticulum]. MAR01306, no gene assigned.
- prostaglandin H2 [cytosol] ⇌ prostaglandin H2 [endoplasmic reticulum]. MAR01311, no gene assigned.
- thromboxane B2 [cytosol] ⇌ thromboxane B2 [endoplasmic reticulum]. Transport of Thromboxane B2, no gene assigned.
- prostaglandin D2 [cytosol] ⇌ prostaglandin D2 [endoplasmic reticulum]. MAR01331, no gene assigned.
- pregnenolone [cytosol] ⇌ pregnenolone [endoplasmic reticulum]. MAR01937, no gene assigned.
- cortisol [cytosol] ⇌ cortisol [endoplasmic reticulum]. MAR01998, no gene assigned.
- estrone [cytosol] ⇌ estrone [endoplasmic reticulum]. MAR02039, no gene assigned.
- estrone-2,3-quinone [cytosol] ⇌ estrone-2,3-quinone [endoplasmic reticulum]. MAR02066, no gene assigned.
- estrone-3,4-quinone [cytosol] ⇌ estrone-3,4-quinone [endoplasmic reticulum]. MAR02081, no gene assigned.
- 17beta-estradiol-3,4-quinone [cytosol] ⇌ 17beta-estradiol-3,4-quinone [endoplasmic reticulum]. MAR02092, no gene assigned.
- 17beta-estradiol-2,3-quinone [cytosol] ⇌ 17beta-estradiol-2,3-quinone [endoplasmic reticulum]. MAR02103, no gene assigned.
- leukotriene B5 [cytosol] ⇌ leukotriene B5 [endoplasmic reticulum]. MAR02554, no gene assigned.
- 6-phospho-D-gluconate [cytosol] ⇌ 6-phospho-D-gluconate [endoplasmic reticulum]. MAR03953, no gene assigned.
- AMP [cytosol] + ATP [endoplasmic reticulum] ⇌ AMP [endoplasmic reticulum] + ATP [cytosol]. MAR04846, no gene assigned. PMID 14598172, 18406340, 9759482.
- glucose-6-phosphate [cytosol] ⇌ glucose-6-phosphate [endoplasmic reticulum]. alpha-D-Glucose 6-phosphate ketol-isomerase, encoded by V3C99_009829. PMID 11879177, 12062448.
- ribose-5-phosphate [cytosol] ⇌ ribose-5-phosphate [endoplasmic reticulum]. MAR04876, no gene assigned.
- ribulose-5-phosphate [cytosol] ⇌ ribulose-5-phosphate [endoplasmic reticulum]. MAR04877, no gene assigned. PMID 16756494.
- H2O [cytosol] ⇌ H2O [endoplasmic reticulum]. MAR04883, no gene assigned. PMID 3888072, 4684694.
- O2 [cytosol] ⇌ O2 [endoplasmic reticulum]. MAR04894, no gene assigned.
- ADP [endoplasmic reticulum] + ATP [cytosol] → ADP [cytosol] + ATP [endoplasmic reticulum]. ATP:ADP phosphatransferase, encoded by V3C99_006384. PMID 1459, 18406340, 8132483, 14598172.
- CoA [cytosol] ⇌ CoA [endoplasmic reticulum]. MAR04913, no gene assigned. PMID 14598172.
- CO2 [cytosol] ⇌ CO2 [endoplasmic reticulum]. MAR04917, no gene assigned. PMID 3888072, 911815.
- CMP [cytosol] ⇌ CMP [endoplasmic reticulum]. MAR04941, no gene assigned. PMID 7325681.
- N-acetyl-D-mannosamine [endoplasmic reticulum] → N-acetyl-D-mannosamine [extracellular]. MAR05012, no gene assigned.
- apoB100 [cytosol] → apoB100 [endoplasmic reticulum]. MAR05203, no gene assigned. PMID 12006608.
- apoA1 [cytosol] → apoA1 [endoplasmic reticulum]. MAR05205, no gene assigned. PMID 12006608.
- apoC1 [cytosol] → apoC1 [endoplasmic reticulum]. MAR05207, no gene assigned. PMID 12006608.
- apoC2 [cytosol] → apoC2 [endoplasmic reticulum]. MAR05209, no gene assigned. PMID 12006608.
- apoC3 [cytosol] → apoC3 [endoplasmic reticulum]. MAR05210, no gene assigned. PMID 12006608.
- apoE [cytosol] → apoE [endoplasmic reticulum]. MAR05211, no gene assigned. PMID 12006608.
- VLDL [endoplasmic reticulum] → VLDL [extracellular]. MAR05245, no gene assigned.
- VLDL → 10385 TAG-VLDL pool + VLDL remnant in the extracellular. MAR00006, encoded by V3C99_016068 or V3C99_017256.
- TAG-VLDL pool [extracellular] ⇌ TAG-VLDL pool [cytosol]. Triacylglycerol Transport, no gene assigned.
- TAG-VLDL pool [cytosol] ⇌ TAG-VLDL pool [endoplasmic reticulum]. TAG-VLDL pool transport (Cytosol to Endoplasmic reticulum), no gene assigned.
- VLDL remnant [extracellular] → VLDL remnant [lysosome]. MAR05241, encoded by V3C99_013531.
- H+ [cytosol] + Pi [cytosol] ⇌ H+ [endoplasmic reticulum] + Pi [endoplasmic reticulum]. MAR05342, encoded by V3C99_001342. PMID 8691743.
- PPi [cytosol] ⇌ PPi [endoplasmic reticulum]. MAR05347, no gene assigned. PMID 3031070, 6253473.
- CDP-choline [cytosol] ⇌ CDP-choline [endoplasmic reticulum]. MAR05354, no gene assigned.
- glucose-6-phosphate [cytosol] + Pi [endoplasmic reticulum] → glucose-6-phosphate [endoplasmic reticulum] + Pi [cytosol]. MAR06386, encoded by V3C99_009829. PMID 12811562.
- Na+ [cytosol] + Pi [cytosol] ⇌ Na+ [endoplasmic reticulum] + Pi [endoplasmic reticulum]. MAR06387, no gene assigned. PMID 17466261.
- Pi [endoplasmic reticulum] + PPi [cytosol] ⇌ Pi [cytosol] + PPi [endoplasmic reticulum]. MAR06388, no gene assigned. PMID 8691743.
- alpha-tocotrienol [cytosol] ⇌ alpha-tocotrienol [endoplasmic reticulum]. MAR06425, no gene assigned.
- 13-carboxy-alpha-tocotrienol [endoplasmic reticulum] → 13-carboxy-alpha-tocotrienol [cytosol]. MAR06430, no gene assigned.
- 13-carboxy-alpha-tocotrienol [cytosol] → 13-carboxy-alpha-tocotrienol [mitochondria]. MAR06431, no gene assigned.
- 13-carboxy-gamma-tocotrienol [endoplasmic reticulum] → 13-carboxy-gamma-tocotrienol [cytosol]. MAR06445, no gene assigned.
- 13-carboxy-gamma-tocotrienol [cytosol] → 13-carboxy-gamma-tocotrienol [mitochondria]. MAR06446, no gene assigned.
- gamma-tocopherol [cytosol] ⇌ gamma-tocopherol [endoplasmic reticulum]. MAR06463, no gene assigned.
- 13-carboxy-gamma-tocopherol [cytosol] ⇌ 13-carboxy-gamma-tocopherol [endoplasmic reticulum]. MAR06468, no gene assigned.
- alpha-tocopherol [cytosol] ⇌ alpha-tocopherol [endoplasmic reticulum]. MAR06475, no gene assigned.
- 13-carboxy-alpha-tocopherol [endoplasmic reticulum] → 13-carboxy-alpha-tocopherol [cytosol]. MAR06480, no gene assigned.
- 13-carboxy-alpha-tocopherol [cytosol] → 13-carboxy-alpha-tocopherol [mitochondria]. MAR06481, no gene assigned.
- retinol [cytosol] ⇌ retinol [endoplasmic reticulum]. MAR06629, no gene assigned.
- dolichyl-phosphate [endoplasmic reticulum] → dolichyl-phosphate [cytosol]. MAR07257, no gene assigned.
- dolichyl-phosphate-D-mannose [cytosol] → dolichyl-phosphate-D-mannose [endoplasmic reticulum]. MAR07272, no gene assigned.
- G00006 [cytosol] → G00006 [endoplasmic reticulum]. MAR07273, no gene assigned.
- SAM [cytosol] ⇌ SAM [endoplasmic reticulum]. MAR07766, no gene assigned.
- SAH [cytosol] ⇌ SAH [endoplasmic reticulum]. MAR07768, no gene assigned.
- NAD+ [endoplasmic reticulum] → NAD+ [cytosol]. MAR07772, no gene assigned.
- NADH [cytosol] → NADH [endoplasmic reticulum]. MAR07776, no gene assigned.
- NADP+ [endoplasmic reticulum] → NADP+ [cytosol]. MAR07778, no gene assigned.
- NADPH [cytosol] → NADPH [endoplasmic reticulum]. MAR07780, no gene assigned.
- AMP [cytosol] ⇌ AMP [endoplasmic reticulum]. MAR07784, no gene assigned.
- FADH2 [cytosol] → FADH2 [endoplasmic reticulum]. MAR07789, no gene assigned.
- FAD [endoplasmic reticulum] → FAD [cytosol]. MAR07791, no gene assigned.
- 11-deoxycortisol [cytosol] ⇌ 11-deoxycortisol [endoplasmic reticulum]. MAR07929, no gene assigned.
- 11-deoxycorticosterone [cytosol] ⇌ 11-deoxycorticosterone [endoplasmic reticulum]. MAR07933, no gene assigned.
- pregnenolone sulfate [cytosol] ⇌ pregnenolone sulfate [endoplasmic reticulum]. MAR07947, no gene assigned.
- dehydroepiandrosterone [cytosol] ⇌ dehydroepiandrosterone [endoplasmic reticulum]. MAR07953, no gene assigned.
- testosterone [cytosol] ⇌ testosterone [endoplasmic reticulum]. MAR07956, no gene assigned.
- 6beta-hydroxytestosterone [cytosol] ⇌ 6beta-hydroxytestosterone [endoplasmic reticulum]. MAR07960, no gene assigned.
- estrone-glucuronide [cytosol] ⇌ estrone-glucuronide [endoplasmic reticulum]. MAR07963, no gene assigned.
- androsterone-glucuronide [cytosol] ⇌ androsterone-glucuronide [endoplasmic reticulum]. MAR07966, no gene assigned.
- estradiol-17beta [cytosol] ⇌ estradiol-17beta [endoplasmic reticulum]. MAR07969, no gene assigned.
- etiocholan-3alpha-ol-17-one 3-glucuronide [cytosol] ⇌ etiocholan-3alpha-ol-17-one 3-glucuronide [endoplasmic reticulum]. MAR07981, no gene assigned.
- estriol [cytosol] ⇌ estriol [endoplasmic reticulum]. MAR07983, no gene assigned.
- 16-glucuronide-estriol [cytosol] ⇌ 16-glucuronide-estriol [endoplasmic reticulum]. MAR07985, no gene assigned.
- 5-alpha-dihydrotestosterone [cytosol] ⇌ 5-alpha-dihydrotestosterone [endoplasmic reticulum]. MAR07988, no gene assigned.
- 5alpha-dihydrotestosterone-glucuronide [cytosol] ⇌ 5alpha-dihydrotestosterone-glucuronide [endoplasmic reticulum]. MAR07989, no gene assigned.
- N6,N6,N6-trimethyl-L-lysine [endoplasmic reticulum] → N6,N6,N6-trimethyl-L-lysine [cytosol]. MAR08030, no gene assigned.
- N6,N6,N6-trimethyl-L-lysine [cytosol] ⇌ N6,N6,N6-trimethyl-L-lysine [extracellular]. Transport of N6, N6, N6-Trimethyl-L-Lysine, Diffusion, no gene assigned.
- ebastine [cytosol] ⇌ ebastine [endoplasmic reticulum]. MAR08058, no gene assigned.
- hydroxylated-ebastine [cytosol] ⇌ hydroxylated-ebastine [endoplasmic reticulum]. MAR08060, no gene assigned.
- sphingosine-1-phosphate [cytosol] ⇌ sphingosine-1-phosphate [endoplasmic reticulum]. MAR08234, no gene assigned.
- sphingosine [cytosol] ⇌ sphingosine [endoplasmic reticulum]. MAR08236, no gene assigned.
- sphinganine-1-phosphate [cytosol] ⇌ sphinganine-1-phosphate [endoplasmic reticulum]. MAR08239, no gene assigned.
- L-gulono-1,4-lactone [cytosol] → L-gulono-1,4-lactone [endoplasmic reticulum]. MAR08347, no gene assigned.
- D-glucurono-6,3-lactone [cytosol] ⇌ D-glucurono-6,3-lactone [endoplasmic reticulum]. MAR08350, no gene assigned.
- L-gulonate [endoplasmic reticulum] → L-gulonate [cytosol]. MAR08351, no gene assigned.
- acetaldehyde [cytosol] ⇌ acetaldehyde [endoplasmic reticulum]. MAR08358, no gene assigned.
- glucosaminyl-acylphosphatidylinositol [cytosol] → glucosaminyl-acylphosphatidylinositol [endoplasmic reticulum]. MAR08382, no gene assigned.
- LTD4 [cytosol] ⇌ LTD4 [endoplasmic reticulum]. MAR08553, no gene assigned.
- androsterone [cytosol] ⇌ androsterone [endoplasmic reticulum]. MAR08594, no gene assigned.
- carbamoyl-phosphate [cytosol] + Pi [cytosol] + PPi [cytosol] ⇌ carbamoyl-phosphate [endoplasmic reticulum] + Pi [endoplasmic reticulum] + PPi [endoplasmic reticulum]. MAR08651, no gene assigned.
- corticosterone [cytosol] ⇌ corticosterone [endoplasmic reticulum]. MAR08681, no gene assigned.
- retinoyl-glucuronide [endoplasmic reticulum] → retinoyl-glucuronide [cytosol]. MAR08715, no gene assigned.
- retinoyl-glucuronide [cytosol] → retinoyl-glucuronide [extracellular]. MAR08714, no gene assigned.
- 13-cis-retinoate [cytosol] → 13-cis-retinoate [endoplasmic reticulum]. MAR08716, no gene assigned.
- 13-cis-retinoyl-glucuronide [endoplasmic reticulum] → 13-cis-retinoyl-glucuronide [cytosol]. MAR08719, no gene assigned.
- 13-cis-retinoyl-glucuronide [cytosol] → 13-cis-retinoyl-glucuronide [extracellular]. MAR08718, no gene assigned.
- testosterone glucuronide [cytosol] ⇌ testosterone glucuronide [endoplasmic reticulum]. MAR08851, no gene assigned.
- thromboxane A2 [cytosol] ⇌ thromboxane A2 [endoplasmic reticulum]. MAR08855, no gene assigned.
- 4-hydroxy-17beta-estradiol [cytosol] ⇌ 4-hydroxy-17beta-estradiol [endoplasmic reticulum]. MAR08906, no gene assigned.
- leukotriene A4 [cytosol] ⇌ leukotriene A4 [endoplasmic reticulum]. MAR08914, no gene assigned.
- leukotriene B4 [cytosol] ⇌ leukotriene B4 [endoplasmic reticulum]. MAR08915, no gene assigned.
- mannose [endoplasmic reticulum] → mannose [cytosol]. MAR08919, no gene assigned.
- methanol [cytosol] ⇌ methanol [endoplasmic reticulum]. MAR08921, no gene assigned.
- 1,2-diacylglycerol-LD-PE pool [endoplasmic reticulum] → 1,2-diacylglycerol-LD-PE pool [cytosol]. MAR09625, no gene assigned.
- LacCer pool [endoplasmic reticulum] ⇌ LacCer pool [cytosol]. MAR09627, no gene assigned.
- LacCer pool [cytosol] ⇌ LacCer pool [extracellular]. MAR09640, no gene assigned.
- LacCer pool [cytosol] ⇌ LacCer pool [lysosome]. MAR08202, no gene assigned.
- LacCer pool [cytosol] ⇌ LacCer pool [Golgi apparatus]. MAR08145, no gene assigned.
- GSSG [endoplasmic reticulum] ⇌ GSSG [cytosol]. MAR09628, no gene assigned.
- ATP [cytosol] + GSSG [cytosol] + H2O [cytosol] → ADP [cytosol] + GSSG [extracellular] + H+ [cytosol] + Pi [cytosol]. Oxidized Glutathione Irreversible Active Transport (Rbc), no gene assigned. PMID 21749716.
- gpi_sig [endoplasmic reticulum] ⇌ gpi_sig [cytosol]. MAR09629, no gene assigned.
- gpi_sig [cytosol] ⇌ gpi_sig [extracellular]. MAR09635, no gene assigned.
- m3gacpail_prot heparan sulfate [endoplasmic reticulum] ⇌ m3gacpail_prot heparan sulfate [cytosol]. MAR09630, no gene assigned.
- m3gacpail_prot heparan sulfate [cytosol] ⇌ m3gacpail_prot heparan sulfate [extracellular]. MAR09658, no gene assigned.
- mem2emgacpail_prot heparan sulfate [endoplasmic reticulum] ⇌ mem2emgacpail_prot heparan sulfate [cytosol]. MAR09631, no gene assigned.
- mem2emgacpail_prot heparan sulfate [cytosol] ⇌ mem2emgacpail_prot heparan sulfate [extracellular]. MAR09663, no gene assigned.
- dem2emgacpail_prot heparan sulfate [endoplasmic reticulum] ⇌ dem2emgacpail_prot heparan sulfate [cytosol]. MAR09632, no gene assigned.
- dem2emgacpail_prot heparan sulfate [cytosol] ⇌ dem2emgacpail_prot heparan sulfate [extracellular]. MAR09654, no gene assigned.
- dgpi_prot heparan sulfate [endoplasmic reticulum] ⇌ dgpi_prot heparan sulfate [cytosol]. MAR09633, no gene assigned.
- dgpi_prot heparan sulfate [cytosol] ⇌ dgpi_prot heparan sulfate [extracellular]. MAR09653, no gene assigned.
- ethanolamine-phosphate [endoplasmic reticulum] ⇌ ethanolamine-phosphate [cytosol]. MAR09634, no gene assigned.
- ethanolamine-phosphate [extracellular] ⇌ ethanolamine-phosphate [cytosol]. Transport of Ethanolamine Phosphate, no gene assigned.
- deoxycholoyl-CoA [endoplasmic reticulum] ⇌ deoxycholoyl-CoA [cytosol]. MAR09716, no gene assigned.
- deoxycholoyl-CoA [cytosol] ⇌ deoxycholoyl-CoA [peroxisome]. MAR01836, no gene assigned.
- phosphatidate-LD-PC pool [endoplasmic reticulum] → phosphatidate-LD-PC pool [cytosol]. MAR09724, no gene assigned.
- glycophosphatidylinositol-(GPI)-anchored-protein-precursor [endoplasmic reticulum] ⇌ glycophosphatidylinositol-(GPI)-anchored-protein-precursor [cytosol]. MAR09732, no gene assigned.
- glycophosphatidylinositol-(GPI)-anchored-protein-precursor [cytosol] ⇌ glycophosphatidylinositol-(GPI)-anchored-protein-precursor [extracellular]. MAR09731, no gene assigned.
- 10-formyl-THF [cytosol] ⇌ 10-formyl-THF [mitochondria]. 10-Formyltetrahydrofolate Mitochondrial Transport via Diffusion, no gene assigned. PMID 11375437.
- 5-hydroxy-L-tryptophan [cytosol] + ATP [cytosol] + H2O [cytosol] → 5-hydroxy-L-tryptophan [extracellular] + ADP [cytosol] + H+ [cytosol] + Pi [cytosol]. 5-Hydroxy-L-Tryptophan Secretion via Secretory Vesicle (ATP Driven), encoded by V3C99_017761. PMID 12827358, 15383652.
- provitamin D3 [endoplasmic reticulum] ⇌ provitamin D3 [cytosol]. Cholesterol Precursor Intracellular Transport, no gene assigned.
- ATP [cytosol] + H2O [cytosol] + provitamin D3 [cytosol] → ADP [cytosol] + H+ [cytosol] + Pi [cytosol] + provitamin D3 [extracellular]. Transport of Cholesta-5, 7-Dien-3Beta-Ol, Active Transport, no gene assigned.
- provitamin D3 [cytosol] ⇌ provitamin D3 [extracellular]. Transport of Cholesta-5, 7-Dien-3Beta-Ol, Diffusion, no gene assigned.
- acetyl-CoA [cytosol] ⇌ acetyl-CoA [endoplasmic reticulum]. Acetyl Coenzyme A Transport, encoded by V3C99_013341.
- acetylcholine [cytosol] + ATP [cytosol] + H2O [cytosol] → acetylcholine [extracellular] + ADP [cytosol] + H+ [cytosol] + Pi [cytosol]. Acetylcholine Secretion via Secretory Vesicle (ATP Driven), encoded by V3C99_009415. PMID 12827358, 15383652.
- (7Z,10Z,13Z,16Z)-docosatetraenoyl-CoA [cytosol] ⇌ (7Z,10Z,13Z,16Z)-docosatetraenoyl-CoA [peroxisome]. Fatty Acid Intracellular Transport, no gene assigned.
- adrenaline [cytosol] + ATP [cytosol] + H2O [cytosol] → ADP [cytosol] + adrenaline [extracellular] + H+ [cytosol] + Pi [cytosol]. Adrenaline Secretion via Secretory Vesicle (ATP Driven), encoded by V3C99_017761. PMID 12827358, 15383652.
- ATP [cytosol] + H2O [cytosol] → ADP [cytosol] + H+ [lysosome] + Pi [cytosol]. V-Type ATPase, H+ Transporting, Lysosomal, encoded by (V3C99_012365 or V3C99_012367) and (((V3C99_000311 or V3C99_006957) and V3C99_001118 and V3C99_004289 and V3C99_007562 and V3C99_011683) or ((V3C99_012365 or V3C99_012367) and (V3C99_007241 or V3C99_008531 or V3C99_010490 or V3C99_010494) and V3C99_004289 and V3C99_007562 and V3C99_011683)) and V3C99_003055 and V3C99_005101 and V3C99_006956 and V3C99_008328 and V3C99_009210 and V3C99_009670 and V3C99_011680. PMID 10224039, 12628346.
- bilirubin-bisglucuronoside [cytosol] ⇌ bilirubin-bisglucuronoside [endoplasmic reticulum]. Glucuronidated Compound Transport, no gene assigned.
- ATP [endoplasmic reticulum] + bilirubin-bisglucuronoside [endoplasmic reticulum] + H2O [endoplasmic reticulum] → ADP [endoplasmic reticulum] + bilirubin-bisglucuronoside [extracellular] + H+ [endoplasmic reticulum] + Pi [endoplasmic reticulum]. MAR01895, encoded by V3C99_017265. PMID 16983557, 16847695.
- bilirubin-monoglucuronoside [cytosol] ⇌ bilirubin-monoglucuronoside [endoplasmic reticulum]. Glucuronidated Compound Transport, no gene assigned.
- ATP [endoplasmic reticulum] + bilirubin-monoglucuronoside [endoplasmic reticulum] + H2O [endoplasmic reticulum] → ADP [endoplasmic reticulum] + bilirubin-monoglucuronoside [extracellular] + H+ [endoplasmic reticulum] + Pi [endoplasmic reticulum]. MAR01897, encoded by V3C99_017265. PMID 16983557, 16847695.
- Beta-Tocopherol [extracellular] → Beta-Tocopherol [cytosol]. Beta-Tocopherol (Vit. E) Transport, no gene assigned.
- benzoate [extracellular] ⇌ benzoate [cytosol]. Benzoate Transport (Diffusion), no gene assigned.
- benzoate [cytosol] ⇌ benzoate [endoplasmic reticulum]. Benzene Transporter, Endoplasmic Reticulum, no gene assigned.
- benzoate [cytosol] ⇌ benzoate [mitochondria]. Intracellular Transport of Benzoate, no gene assigned.
- CDP-diacylglycerol-LD-PI pool [cytosol] ⇌ CDP-diacylglycerol-LD-PI pool [mitochondria]. Intracellular Transport, no gene assigned.
- (7Z,10Z,13Z,16Z,19Z)-docosapentaenoyl-CoA [cytosol] ⇌ (7Z,10Z,13Z,16Z,19Z)-docosapentaenoyl-CoA [peroxisome]. Fatty Acid Intracellular Transport, no gene assigned.
- CO2 [nucleus] ⇌ CO2 [cytosol]. CO2 Nuclear Transport via Diffusion, no gene assigned.
- ceramide-1P pool [cytosol] ⇌ ceramide-1P pool [extracellular]. Crmp Hs Transport, no gene assigned. PMID 15585321.
- 4,8-dimethylnonanoylcarnitine [peroxisome] ⇌ 4,8-dimethylnonanoylcarnitine [mitochondria]. Carnitine Transport Peroxisome to Mitochondria, no gene assigned. PMID 12814641, 15464416.
- 1,2-diacylglycerol-LD-TAG pool [endoplasmic reticulum] → 1,2-diacylglycerol-LD-TAG pool [cytosol]. Transport of Diacylglycerol, Endoplasmatic Reticulum, no gene assigned.
- glycochenodeoxycholate [peroxisome] ⇌ glycochenodeoxycholate [cytosol]. Bile Acid Intracellular Transport, no gene assigned.
- glycochenodeoxycholate [cytosol] + lepidimoide [cytosol] ⇌ glycochenodeoxycholate [extracellular] + lepidimoide [extracellular]. MAR01859, no gene assigned.
- glycochenodeoxycholate [extracellular] ⇌ glycochenodeoxycholate [cytosol]. Bile Acid Intracellular Transport, no gene assigned.
- dihydrofolate [cytosol] ⇌ dihydrofolate [mitochondria]. Dihydrofolate Reversible Mitochondrial Transport, no gene assigned. PMID 11375437.
- farnesyl-PP [peroxisome] ⇌ farnesyl-PP [cytosol]. Lipid, Flip-Flop Intracellular Transport, no gene assigned. PMID 12840657.
- farnesyl-PP [cytosol] ⇌ farnesyl-PP [endoplasmic reticulum]. Transport of Farnesyl Diphosphate into the Endoplasmic Reticulum, no gene assigned. required for cholesterol synthesis in E.R.
- farnesyl-PP [peroxisome] ⇌ farnesyl-PP [endoplasmic reticulum]. Lipid, Flip-Flop Intracellular Transport, no gene assigned. PMID 12121718, 12840657, 14713247.
- Ley Glycolipid [extracellular] ⇌ Ley Glycolipid [cytosol]. Blood Group Intracellular Transport, no gene assigned.
- Ley Glycolipid [Golgi apparatus] ⇌ Ley Glycolipid [cytosol]. Blood Group Intracellular Transport, no gene assigned.
- Leb Glycolipid [extracellular] ⇌ Leb Glycolipid [cytosol]. Blood Group Intracellular Transport, no gene assigned.
- Leb Glycolipid [Golgi apparatus] ⇌ Leb Glycolipid [cytosol]. Blood Group Intracellular Transport, no gene assigned.
- Galactosyl Glucosyl Ceramide [cytosol] ⇌ Galactosyl Glucosyl Ceramide [Golgi apparatus]. Transport of Galactosyl Glucosyl Ceramide, no gene assigned.
- Galactosyl Glucosyl Ceramide [cytosol] ⇌ Galactosyl Glucosyl Ceramide [lysosome]. Transport of Galactosyl Glucosyl Ceramide, no gene assigned.
- glycocholate [extracellular] ⇌ glycocholate [cytosol]. Bile Acid Intracellular Transport, no gene assigned.
- glycocholate [peroxisome] ⇌ glycocholate [cytosol]. Bile Acid Intracellular Transport, no gene assigned.
- GDP [cytosol] ⇌ GDP [Golgi apparatus]. Transport of Guanosine-5'-Diphosphate, no gene assigned.
- (S)-Glycerate [cytosol] → (S)-Glycerate [extracellular]. Secretion of L-Glycerate, no gene assigned. PMID 9604805.
- (2E)-hexadecenoyl-CoA [cytosol] ⇌ (2E)-hexadecenoyl-CoA [peroxisome]. Transport of Trans-Hexadec-2-Enoyl Coenzyme A, no gene assigned.
- ATP [cytosol] + H2O [cytosol] + histamine [cytosol] → ADP [cytosol] + H+ [cytosol] + histamine [extracellular] + Pi [cytosol]. Histamine Secretion via Secretory Vesicle (ATP Driven), encoded by V3C99_017761. PMID 12827358, 15383652.
- ATP [cytosol] + H+ [extracellular] + H2O [cytosol] + K+ [extracellular] + 2 Na+ [cytosol] → ADP [cytosol] + H+ [cytosol] + K+ [cytosol] + 2 Na+ [extracellular] + Pi [cytosol]. H+/K+ Gastric/Non-Gastric P-ATPase And ABC ATPase, encoded by V3C99_017689. PMID 2160952, 7900835.
- HMG-CoA [cytosol] ⇌ HMG-CoA [peroxisome]. Hydroxymethylglutaryl Coenzyme A Reversible Peroxisomal Transport, no gene assigned. PMID 14713247.
- 4-hydroxyretinoic acid [cytosol] ⇌ 4-hydroxyretinoic acid [nucleus]. 4-Hydroxyretinoic Acid Transport, Nuclear, no gene assigned. PMID 1503811.
- H+ [cytosol] ⇌ H+ [endoplasmic reticulum]. H Transporter, Endoplasmic Reticulum, no gene assigned.
- H+ [cytosol] ⇌ H+ [peroxisome]. H Transporter, Peroxisome, no gene assigned.
- hypoxanthine [lysosome] ⇌ hypoxanthine [cytosol]. Hypoxanthine Faciliated Transport from Lysosome, encoded by V3C99_008121. PMID 12838422, 15701636, 2925670.
- hypoxanthine [cytosol] ⇌ hypoxanthine [extracellular]. MAR04848, encoded by V3C99_006581 or V3C99_006620. PMID 12838422, 168203, 3728675, 8438778, 12006583, 14747464, 16595656, 17187757, 17279066, 6778226, 7479738, 7419607, 1260500.
- hypoxanthine [cytosol] → hypoxanthine [peroxisome]. MAR08754, no gene assigned.
- inosine [lysosome] ⇌ inosine [cytosol]. Transport of Inosine, Faciliated, Lysosomal, encoded by V3C99_008121. PMID 12838422, 15701636, 2925670.
- adenosine [cytosol] + inosine [extracellular] ⇌ adenosine [extracellular] + inosine [cytosol]. MAR04844, encoded by V3C99_017408. PMID 1550832, 8438778.
- adenosine [extracellular] + Na+ [extracellular] → adenosine [cytosol] + Na+ [cytosol]. MAR04845, encoded by V3C99_013328. PMID 12856181, 10772724.
- adenosine [cytosol] ⇌ adenosine [extracellular]. MAR05032, encoded by V3C99_006581 or V3C99_006620. PMID 12838422, 12006583, 14747464, 16595656, 17187757, 17279066, 7479738.
- adenosine [extracellular] + 2 Na+ [extracellular] → adenosine [cytosol] + 2 Na+ [cytosol]. MAR06355, encoded by V3C99_013328. PMID 12856181.
- adenosine [cytosol] ⇌ adenosine [mitochondria]. MAR05031, encoded by V3C99_006581 or V3C99_006620. PMID 12838422, 12006583, 14747464, 16595656, 17187757, 17279066, 7479738.
- adenosine [cytosol] ⇌ adenosine [lysosome]. MAR07714, encoded by V3C99_008121.
- adenosine [extracellular] + H+ [extracellular] ⇌ adenosine [cytosol] + H+ [cytosol]. Adenosine Transport Cnt3, encoded by V3C99_013328.
- inosine [cytosol] ⇌ inosine [extracellular]. MAR05042, encoded by V3C99_006581 or V3C99_006620. PMID 12838422, 12006583, 14747464, 16595656, 17187757, 17279066, 7479738.
- inosine [extracellular] + Na+ [extracellular] → inosine [cytosol] + Na+ [cytosol]. MAR06353, encoded by V3C99_013328. PMID 12856181, 10772724.
- inosine [cytosol] ⇌ inosine [mitochondria]. MAR08910, encoded by V3C99_006581 or V3C99_006620.
- H+ [extracellular] + inosine [extracellular] ⇌ H+ [cytosol] + inosine [cytosol]. Inosine Transport in via Proton Symport, Reversible, encoded by V3C99_013328.
- inosine [extracellular] + 2 Na+ [extracellular] → inosine [cytosol] + 2 Na+ [cytosol]. MAR06357, encoded by V3C99_013328. PMID 12856181.
- isopentenyl-pPP [endoplasmic reticulum] ⇌ isopentenyl-pPP [cytosol]. Isopentenyl Diphosphate Transport, Endoplasmatic Reticulum, no gene assigned. PMID 11111079.
- isopentenyl-pPP [cytosol] ⇌ isopentenyl-pPP [peroxisome]. MAR03948, no gene assigned.
- lactose [Golgi apparatus] → lactose [extracellular]. Lactose Transport from Golgi to Extracellular (Via Vesicle), no gene assigned.
- 2-lysolecithin pool [extracellular] ⇌ 2-lysolecithin pool [cytosol]. Lysophosphatidylcholine Transport, no gene assigned. PMID 9430701.
- 1-acylglycerol-3P pool [extracellular] ⇌ 1-acylglycerol-3P pool [cytosol]. Monoacylglycerol 2 Transport, no gene assigned. PMID 10344773.
- Na+ [extracellular] ⇌ Na+ [cytosol]. Sodium Transport (Uniport), encoded by ((V3C99_006564 or V3C99_013644) and V3C99_006564) or V3C99_001682 or V3C99_006564 or V3C99_013644. PMID 10893432, 11024018, 11034615, 12679487, 12748858, 1372904, 15546855, 2490366, 7537337, 7789985, 8063771, 8559252, 8806637, 9341168, 22573384, 26772908.
- Na+ [cytosol] + NH4+ [extracellular] ⇌ Na+ [extracellular] + NH4+ [cytosol]. Sodium/Ammonium Proton Antiporter, encoded by V3C99_009975 or V3C99_011916. PMID 10444453, 12845533, 2536298, 2581505, 7631746, 8199403, 8595899.
- H+ [extracellular] + NH4+ [cytosol] ⇌ H+ [cytosol] + NH4+ [extracellular]. Transport of Ammonium ion via Proton Antiport, encoded by V3C99_016113. PMID 10444453, 11024028, 12920597, 1417776, 14966114, 15284342, 8595899.
- NH4+ [cytosol] ⇌ NH4+ [nucleus]. Transport of Ammonium ion, Nuclear, no gene assigned.
- NH4+ [cytosol] ⇌ NH4+ [peroxisome]. Transport of Ammonium ion, Peroxisomal, no gene assigned.
- octanoyl-CoA [cytosol] ⇌ octanoyl-CoA [peroxisome]. Fatty Acid Intracellular Transport, no gene assigned.
- 4-oxo-13-cis-retinoate [cytosol] ⇌ 4-oxo-13-cis-retinoate [nucleus]. 4-Oxo-Retinoic Acid Transport, Nuclear, no gene assigned. PMID 1503811.
- 13-cis-oxo-retinoate [cytosol] ⇌ 13-cis-oxo-retinoate [nucleus]. 13-Cis-4-Oxo-Retinoic Acid Transport, Nuclear, no gene assigned. PMID 1503811.
- oxalate [peroxisome] → oxalate [cytosol]. Oxalate Transport Out of Peroxisome, no gene assigned. PMID 15240345.
- phosphatidate-LD-TAG pool [cytosol] ⇌ phosphatidate-LD-TAG pool [endoplasmic reticulum]. Phosphatidate Scramblase, no gene assigned. PMID 10856717.
- phosphatidate-LD-TAG pool [cytosol] ⇌ phosphatidate-LD-TAG pool [Golgi apparatus]. Phosphatidate Scramblase, no gene assigned. PMID 10856717.
- phosphatidate-LD-TAG pool [cytosol] ⇌ phosphatidate-LD-TAG pool [nucleus]. Phosphatidate Transport, Nuclear, no gene assigned.
- ATP [cytosol] + H2O [cytosol] + PC-LD pool [mitochondria] → ADP [cytosol] + H+ [cytosol] + PC-LD pool [cytosol] + Pi [cytosol]. Phosphatidylcholine Flippase, encoded by V3C99_001060. PMID 10856717, 11353404.
- ATP [cytosol] + H2O [cytosol] + PC-LD pool [cytosol] → ADP [cytosol] + H+ [cytosol] + PC-LD pool [extracellular] + Pi [cytosol]. MAR00476, encoded by V3C99_003397 or V3C99_006669 or V3C99_010198. PMID 16858612.
- PC-LD pool [cytosol] ⇌ PC-LD pool [Golgi apparatus]. MAR00734, no gene assigned.
- PC-LD pool [cytosol] → PC-LD pool [extracellular]. Transport of Phosphatidylcholine, no gene assigned. https://books.google.se/books/about/Advanced_Nutrition_and_Human_Metabolism.html?id=6CBrPX8oIX8C Sareen S. Gropper, jack L. Smith, James L. Groff (2009) Wadaworth cengage learning, Advanced nutrition and human metabolism, 5th edition, page 142-148.
- PC-LD pool [cytosol] ⇌ PC-LD pool [nucleus]. Phosphatidylcholine Scramblase, no gene assigned.
- Pi [endoplasmic reticulum] ⇌ Pi [cytosol]. Phosphate Transport, Endoplasmic Reticulum, encoded by V3C99_009829. PMID 11879177.
- Pi [cytosol] ⇌ Pi [peroxisome]. Phosphate Transporter, Peroxisome, no gene assigned.
- 2(S)-pristanal [peroxisome] ⇌ 2(S)-pristanal [cytosol]. Transport of Pristanal, Peroxisomal, no gene assigned.
- pristanic acid [peroxisome] ⇌ pristanic acid [cytosol]. Transport of Pristanic Acid, Peroxisomal, no gene assigned.
- ATP [cytosol] + H2O [cytosol] + pristanic acid [cytosol] → ADP [cytosol] + H+ [cytosol] + Pi [cytosol] + pristanic acid [extracellular]. Transport (ATP-Dependent) into Extracellular Space, no gene assigned. PMID 9831619, 5555776, 23104810.
- pyridoxamine-phosphate [cytosol] ⇌ pyridoxamine-phosphate [mitochondria]. Pyridoxamine 5'-Phosphate Transport via Diffusion, Mitochondrial, no gene assigned. PMID 6263901, 7174673.
- pyridoxal-phosphate [cytosol] ⇌ pyridoxal-phosphate [mitochondria]. Pyridoxal 5'-Phosphate Transport via Diffusion, Mitochondrial, no gene assigned. PMID 6263901, 7174673.
- 13-cis-retinoate [cytosol] ⇌ 13-cis-retinoate [nucleus]. 13-Cis-Retinoic Acid Transport, Nuclear, no gene assigned. PMID 1503811.
- retinyl-ester [cytosol] → retinyl-ester [extracellular]. Fatty Acid Retinol Efflux, no gene assigned. PMID 1503811.
- Fatty Acid 9-Cis-Retinol [cytosol] → Fatty Acid 9-Cis-Retinol [extracellular]. Fatty Acid Retinol Efflux (9-Cis), no gene assigned. PMID 1503811.
- Protein-Linked Serine Or Threonine Residue (O-Glycosylation Site) [Golgi apparatus] ⇌ Protein-Linked Serine Or Threonine Residue (O-Glycosylation Site) [lysosome]. Ser/Thr Transport (from Golgi to Lysosome), no gene assigned. PMID 10811962, 11161786.
- 2 H2O [mitochondria] + thiamin-PP [cytosol] → 2 H2O [cytosol] + thiamin-PP [mitochondria]. Thiamine Diphosphate Transport in via Anion Antiport, Mitochondria, no gene assigned. PMID 12014993.
- 3 H2O [extracellular] + thiamin-PPP [cytosol] → 3 H2O [cytosol] + thiamin-PPP [extracellular]. Thiamine Triphosphate Transport in via Anion Antiport, encoded by V3C99_018879 or V3C99_018880. PMID 10542220, 14770311.
- (5Z,8Z,11Z,14Z,17Z)-eicosapentaenoyl-CoA [cytosol] ⇌ (5Z,8Z,11Z,14Z,17Z)-eicosapentaenoyl-CoA [peroxisome]. Fatty Acid Intracellular Transport, no gene assigned.
- vitamin D3 [mitochondria] ⇌ vitamin D3 [cytosol]. Vitamin D3 Transport from Mitochondria, no gene assigned.
- vitamin D3 [cytosol] → vitamin D3 [extracellular]. MAR08015, no gene assigned.
- 26-hydroxycholesterol [endoplasmic reticulum] ⇌ 26-hydroxycholesterol [mitochondria]. 27 Hydroxy Cholesterol Transport, no gene assigned.
- 26-hydroxycholesterol [mitochondria] ⇌ 26-hydroxycholesterol [cytosol]. Transport of 26-Hydroxycholesterol, Intracellular, no gene assigned.
- 26-hydroxycholesterol [cytosol] → 26-hydroxycholesterol [extracellular]. Transport of 26-Hydroxycholesterol, Extracellular Space, within Lipoproteins, no gene assigned. PMID 10998465.
- 5beta-cholestane-3alpha,7alpha-diol [cytosol] ⇌ 5beta-cholestane-3alpha,7alpha-diol [endoplasmic reticulum]. Lipid, Flip-Flop Intracellular Transport, no gene assigned. PMID 12840657.
- 7alpha,12alpha-dihydroxycholest-4-en-3-one [mitochondria] ⇌ 7alpha,12alpha-dihydroxycholest-4-en-3-one [endoplasmic reticulum]. Lipid, Flip-Flop Intracellular Transport, no gene assigned. PMID 12840657.
- 7alpha,12alpha-dihydroxycholest-4-en-3-one [endoplasmic reticulum] + ATP [endoplasmic reticulum] + H2O [endoplasmic reticulum] → 7alpha,12alpha-dihydroxycholest-4-en-3-one [cytosol] + ADP [endoplasmic reticulum] + H+ [endoplasmic reticulum] + Pi [endoplasmic reticulum]. MAR01592, no gene assigned. PMID 12543708.
- 7alpha,12alpha-dihydroxycholest-4-en-3-one [cytosol] ⇌ 7alpha,12alpha-dihydroxycholest-4-en-3-one [endoplasmic reticulum]. MAR01593, no gene assigned. PMID 12543708.
- 7alpha,12alpha-dihydroxycholest-4-en-3-one [cytosol] + ATP [cytosol] + H2O [cytosol] → ADP [cytosol] + H+ [cytosol] + Pi [cytosol] + 7alpha,12alpha-dihydroxycholest-4-en-3-one [extracellular]. Transport of 7Alpha, 12Alpha-Dihydroxycholest-4-En-3-One, Active Transport, encoded by V3C99_010198 or V3C99_017265 or V3C99_019165. PMID 19498215.